# Lipid metabolism > glycerolipid metabolism > triacylglycerol biosynthesis > acyl-CoA:diacylglycerol acyltransferase activities > acyl-CoA:diacylglycerol acyltransferase (DGAT2)

Organism: Marchantia polymorpha
Source: MapMan bin assignment (MapMan store resource 538)

Genes assigned to this bin (1):
- mapoly0022s0098

Identifier: 5.2.3.1.2
Parent bin: Lipid metabolism > glycerolipid metabolism > triacylglycerol biosynthesis > acyl-CoA:diacylglycerol acyltransferase activities
